One subsystem of AGORA2 Ruminococcus gauvreauii DSM 19829, a genome-scale metabolic model of Ruminococcus gauvreauii DSM 19829, version 2.01: 10 reactions and 25 genes.

1. Myo-Inositol 1-Phosphatase, EC 3.1.3.25
   H2O + 1D-myo-inositol 1-phosphate(2-) → myo-inositol + phosphate  (cytosol)
   Genes: g.207264.CDS.3709

2. inositol 2 dehydrogenase, EC 1.1.1.18
   myo-inositol + NAD+ → 2-Inosose + H+ + NADH  (cytosol)
   Genes: g.207264.CDS.2969 or g.207264.CDS.1771 or g.207264.CDS.3 or g.207264.CDS.803 or g.207264.CDS.2938 or g.207264.CDS.3104 or g.207264.CDS.3059 or g.207264.CDS.161 or g.207264.CDS.627 or g.207264.CDS.223 or g.207264.CDS.958 or g.207264.CDS.3203

3. 2-Inosose dehydratase, EC 4.2.1.44
   2-Inosose → D-2,3-Diketo 4-deoxy-epi-inositol + H2O  (cytosol)
   Genes: g.207264.CDS.3846 or g.207264.CDS.1205 or g.207264.CDS.196 or g.207264.CDS.3296 or g.207264.CDS.2617

4. D-2,3-Diketo 4-deoxy-epi-inositol dehydratase, EC 3.7.1
   D-2,3-Diketo 4-deoxy-epi-inositol + H2O → 2-deoxy-5-keto-D-gluconic acid + H+  (cytosol)
   Genes: g.207264.CDS.1553

5. 5-deoxy-glucuronate isomerase (EC 5.3.1.-), EC 5.3.1.30
   5-Deoxy glucuronic acid ⇌ 2-deoxy-5-keto-D-gluconic acid  (cytosol)
   Genes: g.207264.CDS.2720 or g.207264.CDS.1644 or g.207264.CDS.1529 or g.207264.CDS.831

6. 2-Deoxy-5-Keto-D-gluconate kinase, EC 2.7.1.92
   ATP + 2-deoxy-5-keto-D-gluconic acid → ADP + 6-phosphonato-5-dehydro-2-deoxy-D-gluconate(3-) + H+  (cytosol)
   Genes: g.207264.CDS.2875 and (g.207264.CDS.831 or g.207264.CDS.1529 or g.207264.CDS.1644 or g.207264.CDS.2720)

7. 2-Deoxy-5-keto-D-gluconate 6-phosphate aldolase, EC 4.1.2.29
   6-phosphonato-5-dehydro-2-deoxy-D-gluconate(3-) → Dihydroxyacetone phosphate + 3-oxopropanoate  (cytosol)
   Genes: g.207264.CDS.2555

8. D-2,3-Dikety 4-deoxy-epi-inisitol dehydratase, EC 3.7.1.22
   D-2,3-Diketo 4-deoxy-epi-inositol + H2O → 5-Deoxy glucuronic acid + H+  (cytosol)
   Genes: g.207264.CDS.1553

9. Myo-Inositol 3-Phosphatase, EC 3.1.3.25
   H2O + 1D-myo-inositol 3-phosphate(2-) → myo-inositol + phosphate  (cytosol)
   Genes: g.207264.CDS.3709

10. Myo-Inositol 4-Phosphatase, EC 3.1.3.25
   H2O + 1D-myo-inositol 4-phosphate(2-) → myo-inositol + phosphate  (cytosol)
   Genes: g.207264.CDS.3709

Genes: g.207264.CDS.3846, g.207264.CDS.1205, g.207264.CDS.196, g.207264.CDS.3296, g.207264.CDS.2617, g.207264.CDS.2720, g.207264.CDS.1644, g.207264.CDS.1529, g.207264.CDS.831, g.207264.CDS.2875, g.207264.CDS.2555, g.207264.CDS.1553, g.207264.CDS.2969, g.207264.CDS.1771, g.207264.CDS.3, g.207264.CDS.803, g.207264.CDS.2938, g.207264.CDS.3104, g.207264.CDS.3059, g.207264.CDS.161, g.207264.CDS.627, g.207264.CDS.223, g.207264.CDS.958, g.207264.CDS.3203, g.207264.CDS.3709

Subsystem: Inositol phosphate metabolism